A KEGG organism pathway
Organism: Phenylobacterium zucineum (Prokaryotes > Bacteria > Alphaproteobacteria > Phenylobacterium)
Derived from the reference map by orthology, which does not show that the pathway is active here.

[Genes]
PHZ_c2517: long-chain fatty-acid-CoA ligase [K15868; EC 6.2.1.7]

The pathway described above: Secondary bile acid biosynthesis - Phenylobacterium zucineum
KEGG pathway pzu00121
Class: Metabolism > Lipid metabolism
